Molybdopterin biosynthesis in Phyllobacterium brassicacearum

Class: Cofactor biosynthesis. Proteins placed by automatic annotation (unreviewed entries).

Member: molybdopterin synthase (EC 2.8.1.12). Genes: CU102_15785 (A0A2P7BNI9)
  2 [molybdopterin-synthase sulfur-carrier protein]-C-terminal-Gly-aminoethanethioate + cyclic pyranopterin phosphate + H2O = molybdopterin + 2 [molybdopterin-synthase sulfur-carrier protein]-C-terminal Gly-Gly + 2 H(+) [RHEA:26333]
Member: molybdopterin molybdotransferase (EC 2.10.1.1). Genes: CU102_08120 (A0A2P7BS99)
  adenylyl-molybdopterin + molybdate = Mo-molybdopterin + AMP + H(+) [RHEA:35047]
Member: GTP 3',8-cyclase (EC 4.1.99.22). Genes: moaA (CU102_05645, A0A2P7BU58)
  GTP + AH2 + S-adenosyl-L-methionine = (8S)-3',8-cyclo-7,8-dihydroguanosine 5'-triphosphate + 5'-deoxyadenosine + L-methionine + A + H(+) [RHEA:49576]
Member: cyclic pyranopterin monophosphate synthase (EC 4.6.1.17). Genes: moaC (CU102_08125, A0A2P7BS97)
  (8S)-3',8-cyclo-7,8-dihydroguanosine 5'-triphosphate = cyclic pyranopterin phosphate + diphosphate [RHEA:49580]
Other members. Genes: moaB (CU102_01255, A0A2P7BW64)
